Pyruvate metabolism - Dechloromonas aquae
KEGG pathway daj00620
Organism: Dechloromonas aquae (Prokaryotes > Bacteria > Betaproteobacteria > Dechloromonas)
Derived from the reference map by orthology, which does not show that the pathway is active here.
Only part of this genome's gene assignments is listed here.
Class: Metabolism > Carbohydrate metabolism

## Pyruvate oxidation, pyruvate => acetyl-CoA (module M00307, complete in this genome)
1. Pyruvate + Thiamin diphosphate => 2-(alpha-Hydroxyethyl)thiamine diphosphate. Pyruvate + Thiamin diphosphate <=> 2-(alpha-Hydroxyethyl)thiamine diphosphate + CO2 (R00014, EC 1.2.4.1). Catalysed by pyruvate dehydrogenase E1 component: aceE (VX159_01150).
2. 2-(alpha-Hydroxyethyl)thiamine diphosphate + Enzyme N6-(lipoyl)lysine <=> [Dihydrolipoyllysine-residue acetyltransferase] S-acetyldihydrolipoyllysine + Thiamin diphosphate (R03270, EC 1.2.4.1). Catalysed by pyruvate dehydrogenase E1 component: aceE.
3. [Dihydrolipoyllysine-residue acetyltransferase] S-acetyldihydrolipoyllysine <=> Acetyl-CoA + Enzyme N6-(dihydrolipoyl)lysine. Acetyl-CoA + Enzyme N6-(dihydrolipoyl)lysine <=> CoA + [Dihydrolipoyllysine-residue acetyltransferase] S-acetyldihydrolipoyllysine (R02569, EC 2.3.1.12). Catalysed by pyruvate dehydrogenase E2 component (dihydrolipoyllysine-residue acetyltransferase): aceF (VX159_01145).
- Alternative to steps 1-3: Pyruvate => Acetyl-CoA. Pyruvate + CoA + NAD+ <=> Acetyl-CoA + CO2 + NADH + H+ (R00209, EC 1.2.1.104). Catalysed by pyruvate dehydrogenase E1 component: aceE; dihydrolipoyl dehydrogenase: lpdA (VX159_01140), lpdA (VX159_10470); pyruvate dehydrogenase E2 component (dihydrolipoyllysine-residue acetyltransferase): aceF.
4. Enzyme N6-(dihydrolipoyl)lysine <=> Enzyme N6-(lipoyl)lysine. Enzyme N6-(dihydrolipoyl)lysine + NAD+ <=> Enzyme N6-(lipoyl)lysine + NADH + H+ (R07618, EC 1.8.1.4). Catalysed by dihydrolipoyl dehydrogenase: lpdA.

## C4-dicarboxylic acid cycle, NADP - malic enzyme type (module M00172, partly present)
1. Phosphoenolpyruvate => Oxaloacetate. Orthophosphate + Oxaloacetate <=> H2O + Phosphoenolpyruvate + CO2 (R00345, EC 4.1.1.31). Catalysed by phosphoenolpyruvate carboxylase: ppc (VX159_08370).
2. Oxaloacetate <=> (S)-Malate. Reaction R00343.
3. (S)-Malate <=> Pyruvate + CO2. (S)-Malate + NADP+ <=> Pyruvate + CO2 + NADPH + H+ (R00216, EC 1.1.1.40). Catalysed by malate dehydrogenase (oxaloacetate-decarboxylating)(NADP+): VX159_00115.
4. Pyruvate <=> Phosphoenolpyruvate. Reaction R00206.

## Further reactions
- Pyruvate <=> Phosphoenolpyruvate. ATP + Pyruvate + H2O <=> AMP + Phosphoenolpyruvate + Orthophosphate (R00199, EC 2.7.9.2). Catalysed by pyruvate, water dikinase: ppsA (VX159_08330).
- Phosphoenolpyruvate => Pyruvate. ATP + Pyruvate <=> ADP + Phosphoenolpyruvate (R00200, EC 2.7.1.40). Catalysed by pyruvate kinase: pyk (VX159_02900).
- Acetate <=> Acetyl adenylate. ATP + Acetate <=> Diphosphate + Acetyl adenylate (R00316, EC 6.2.1.1). Catalysed by acetyl-CoA synthetase: acs (VX159_09580).
- Acetyl adenylate <=> Acetyl-CoA. Acetyl adenylate + CoA <=> AMP + Acetyl-CoA (R00236, EC 6.2.1.1). Catalysed by acetyl-CoA synthetase: acs.
- Acetyl-CoA => (S)-Malate. (S)-Malate + CoA <=> Acetyl-CoA + H2O + Glyoxylate (R00472, EC 2.3.3.9). Catalysed by malate synthase: aceB (VX159_11725).
- Acetyl-CoA => Malonyl-CoA. ATP + Acetyl-CoA + HCO3- <=> ADP + Orthophosphate + Malonyl-CoA (R00742, EC 6.4.1.2). Catalysed by acetyl-CoA carboxylase, biotin carboxylase subunit: accC (VX159_00150); acetyl-CoA carboxylase carboxyl transferase subunit alpha: VX159_11330; acetyl-CoA carboxylase carboxyl transferase subunit beta: accD (VX159_04730); acetyl-CoA carboxylase biotin carboxyl carrier protein: accB (VX159_00140).
- Phosphoenolpyruvate => Pyruvate. Nucleoside triphosphate + Pyruvate <=> NDP + Phosphoenolpyruvate (R02320, EC 2.7.1.40). Catalysed by pyruvate kinase: pyk.
- Ethanol <=> Acetaldehyde. Ethanol + NAD+ <=> Acetaldehyde + NADH + H+ (R00754, EC 1.1.1.1). Catalysed by alcohol dehydrogenase, propanol-preferring: adhP (VX159_12595).

## Modules complete in this genome
- Pyruvate oxidation, pyruvate => acetyl-CoA (M00307)
